Glycerol degradation via glycerol kinase pathway in Alkalihalophilus pseudofirmus OF4

Class: Polyol metabolism. Proteins placed by automatic annotation (unreviewed entries).

Sub-pathway: sn-glycerol 3-phosphate from glycerol
Step 1 of 1: glycerol kinase (EC 2.7.1.30). Genes: glpK (BpOF4_10320, D3FUE7)
  glycerol + ATP = sn-glycerol 3-phosphate + ADP + H(+) [RHEA:21644]

Sub-pathway: glycerone phosphate from sn-glycerol 3-phosphate (anaerobic route)
Step 1 of 1: glycerol-3-phosphate dehydrogenase (EC 1.1.5.3). Genes: glpD (BpOF4_11200, D3FV92), glpD (BpOF4_05200, D3FY79)
  a quinone + sn-glycerol 3-phosphate = dihydroxyacetone phosphate + a quinol [RHEA:18977]
